Organism: Saccharomyces cerevisiae

Inferred computationally, by protein orthology, from the curated human pathway; names of forms and residue numbers follow that pathway's proteins.

Steps (the source gives no order):

(1) SUMOylation of PCNA with SUMO1
Reaction: 3 SUMO1:C93-UBE2I + POL30 → 3 UBC9 + POL30 {sumoylated lysine at 164, sumoylated lysine at 254, sumoylated lysine}
Location: nucleoplasm
Enzyme or catalyst: SUMO1:C93-UBE2I, SUMO transferase activity (active unit: UBC9)
Where:
  SUMO1:C93-UBE2I = complex of UBE2I-G97-SUMO1 (SMT3), SUMO1-C93-UBE2I (UBC9)
  UBE2I-G97-SUMO1 (SMT3): with S-(glycyl)-L-cysteine (Cys-Gly) at 97
  SUMO1-C93-UBE2I (UBC9): with S-(glycyl)-L-cysteine (Cys-Gly) at 93
References, PMID: 21167178, 25114211, 22457066, 15931174, 15989970
Follows, from another pathway: Transfer of SUMO1 from E1 to UBE2I (UBC9)

(2) SUMOylation of TOP1 with SUMO1
Reaction: SUMO1:C93-UBE2I + TOP1 → UBC9 + monoSUMO1-K117-TOP1
Location: nucleoplasm
Enzyme or catalyst: SUMO1:C93-UBE2I, SUMO transferase activity (active unit: UBC9)
Where:
  monoSUMO1-K117-TOP1: with sumoylated lysine at 117
References, PMID: 25114211, 11709553, 12149243, 10759568
Follows, from another pathway: Transfer of SUMO1 from E1 to UBE2I (UBC9)

(3) SUMOylation of TOP2B with SUMO1
Reaction: SUMO1:C93-UBE2I + TOP2B → UBC9 + monoSUMO1-K-TOP2B (TOP2)
Location: nucleoplasm
Enzyme or catalyst: SUMO1:C93-UBE2I, SUMO transferase activity (active unit: UBC9)
Where:
  monoSUMO1-K-TOP2B (TOP2): with sumoylated lysine
References, PMID: 10862613, 12832072
Follows, from another pathway: Transfer of SUMO1 from E1 to UBE2I (UBC9)

(4) SUMOylation of TOP2A with SUMO1
Reaction: SUMO1:C93-UBE2I + TOP2A → UBC9 + monoSUMO1-K-TOP2A (TOP2)
Location: nucleoplasm
Enzyme or catalyst: SUMO1:C93-UBE2I, SUMO transferase activity (active unit: UBC9)
Where:
  monoSUMO1-K-TOP2A (TOP2): with sumoylated lysine
References, PMID: 19596686, 25114211, 10862613, 18394993
Follows, from another pathway: Transfer of SUMO1 from E1 to UBE2I (UBC9)

Participating genes (5): POL30, SMT3, TOP1, TOP2, UBC9

These steps make up the pathway: SUMOylation of DNA replication proteins
Reactome R-SCE-4615885

Parent pathway: SUMO E3 ligases SUMOylate target proteins

References, PMID: 16368276, 22732495, 17031663, 22918591, 22812528